One subsystem of EMBL GEMs Cellulomonas cellasea DSM 20118, a genome-scale metabolic model of Cellulomonas cellasea DSM 20118: 15 reactions and 1 gene.
The model file names no subsystems; reactions are grouped by the subsystem or pathway that their identifiers have in BiGG, VMH, KEGG or MetaCyc, so a group may be only a fragment of its pathway.

reaction | equation | compartment | EC | gene rule | PMID
3-deoxy -D-manno-octulosonic -acid 8-phosphate synthase | D-Arabinose 5-phosphate + H2O + Phosphoenolpyruvate -> 3-Deoxy-D-manno-octulosonate 8-phosphate + Phosphate | cytosol | 2.5.1.55 | - | -
3-deoxy-manno-octulosonate-8-phosphatase | H2O + 3-Deoxy-D-manno-octulosonate 8-phosphate -> 3-Deoxy-D-manno-2-octulosonate + Phosphate | cytosol | 3.1.3.45 | - | -
3-deoxy-manno-octulosonate cytidylyltransferase | CTP + 3-Deoxy-D-manno-2-octulosonate -> CMP-3-deoxy-D-manno-octulosonate + Diphosphate | cytosol | 2.7.7.38 | - | -
3-deoxy-D-manno-octulosonic acid transferase | CMP-3-deoxy-D-manno-octulosonate + 2,3,2'3'-Tetrakis(beta-hydroxymyristoyl)-D-glucosaminyl-1,6-beta-D-glucosamine 1,4'-bisphosphate -> CMP + H+ + KDO-lipid IV(A) | cytosol | 2.4.99.12 | - | -
3-deoxy-D-manno-octulosonic acid transferase | CMP-3-deoxy-D-manno-octulosonate + KDO-lipid IV(A) -> CMP + H+ + KDO(2)-lipid IV(A) | cytosol | 2.4.99.13 | - | -
Endotoxin Synthesis (palmitoleoyl ACP) | Cis-hexadec-9-enoyl-[acyl-carrier protein] (n-C16:1) + KDO(2)-lipid IV(A) -> Acyl carrier protein + KDO(2)-lipid IV(A) with palmitoleoyl | cytosol | - | - | -
UDP-N-acetylglucosamine acyltransferase | (R)-3-Hydroxytetradecanoyl-[acyl-carrier protein] + UDP-N-acetyl-D-glucosamine <-> Acyl carrier protein + UDP-3-O-(3-hydroxytetradecanoyl)-N-acetylglucosamine | cytosol | 2.3.1.129 | - | -
UDP-3-O-acetylglucosamine deacetylase | H2O + UDP-3-O-(3-hydroxytetradecanoyl)-N-acetylglucosamine -> Acetate + UDP-3-O-(3-hydroxytetradecanoyl)-D-glucosamine | cytosol | 3.5.1.108 | - | -
UDP-3-O-(3-hydroxymyristoyl)glucosamine acyltransferase | (R)-3-Hydroxytetradecanoyl-[acyl-carrier protein] + UDP-3-O-(3-hydroxytetradecanoyl)-D-glucosamine -> Acyl carrier protein + H+ + UDP-2,3-bis(3-hydroxytetradecanoyl)glucosamine | cytosol | 2.3.1.191 | - | -
Lipid A disaccaride synthase | 2,3-Bis(3-hydroxytetradecanoyl)-beta-D-glucosaminyl 1-phosphate + UDP-2,3-bis(3-hydroxytetradecanoyl)glucosamine -> H+ + Lipid A Disaccharide + UDP | cytosol | 2.4.1.182 | - | -
Tetraacyldisaccharide 4'kinase | ATP + Lipid A Disaccharide -> ADP + H+ + 2,3,2'3'-Tetrakis(beta-hydroxymyristoyl)-D-glucosaminyl-1,6-beta-D-glucosamine 1,4'-bisphosphate | cytosol | 2.7.1.130 | - | -
UDP-sugar hydrolase | H2O + UDP-2,3-bis(3-hydroxytetradecanoyl)glucosamine -> 2 H+ + 2,3-Bis(3-hydroxytetradecanoyl)-beta-D-glucosaminyl 1-phosphate + UMP | cytosol | 3.6.1.54 | - | -
Endotoxin Synthesis (myristoyl transferase) | KDO(2)-lipid IV(A) with palmitoleoyl + Myristoyl-ACP (n-C14:0ACP) -> Acyl carrier protein + Cold adapted KDO(2)-lipid (A) | cytosol | - | - | -
Lipid (cold) A transport via ABC system (periplasm) | ATP [cytosol] + H2O [cytosol] + Cold adapted KDO(2)-lipid (A) [cytosol] -> ADP [cytosol] + H+ [cytosol] + Phosphate [cytosol] + Cold adapted KDO(2)-lipid (A) [periplasm] | several | - | WP_084142538.1 | -
Cold lipid A transport via vector (periplasm to extracellular) | Cold adapted KDO(2)-lipid (A) [periplasm] -> Cold adapted KDO(2)-lipid (A) [extracellular space] | several | - | - | -

Subsystem: Lipopolysaccharide Biosynthesis / Recycling